# Chromatin organisation > post-translational histone modification > histone lysine methylation > COMPASS histone trimethylation complex > component ASH2

Organism: Setaria italica
Source: MapMan bin assignment (PLAZA 5.0)

Genes assigned to this bin (2):
- Seita.7G319300
- Seita.8G027600

Identifier: 12.3.3.1.1
Parent bin: Chromatin organisation > post-translational histone modification > histone lysine methylation > COMPASS histone trimethylation complex
